Organism: Claviceps purpurea 20.1. Proteins placed by automatic annotation (unreviewed entries).

Sub-pathway: L-serine from 3-phospho-D-glycerate
Step 1 of 3: phosphoglycerate dehydrogenase (EC 1.1.1.95). Genes: CPUR_00671 (M1W9K5)
  (2R)-3-phosphoglycerate + NAD(+) = 3-phosphooxypyruvate + NADH + H(+) [RHEA:12641]
Step 2 of 3: phosphoserine transaminase (EC 2.6.1.52). Genes: CPUR_07985 (M1WI88)
  O-phospho-L-serine + 2-oxoglutarate = 3-phosphooxypyruvate + L-glutamate [RHEA:14329]
  4-(phosphooxy)-L-threonine + 2-oxoglutarate = (R)-3-hydroxy-2-oxo-4-phosphooxybutanoate + L-glutamate [RHEA:16573]

Not placed at a step:
Other members. Genes: CPUR_06482 (M1W9R7)

Pathway: L-serine biosynthesis (amino-acid biosynthesis) in Claviceps purpurea 20.1.
